# Taurine and hypotaurine metabolism - Runella rosea
KEGG pathway run00430
Organism: Runella rosea (Prokaryotes > Bacteria > Bacteroidota > Runella)
Derived from the reference map by orthology, which does not show that the pathway is active here.
Class: Metabolism > Metabolism of other amino acids

## Reactions
* L-Glutamate => 2-Oxoglutarate. L-Glutamate + NAD+ + H2O <=> 2-Oxoglutarate + Ammonia + NADH + H+ (R00243, EC 1.4.1.2). Catalysed by glutamate dehydrogenase: DR864_04905.
* Taurine => 5-L-Glutamyl-taurine. (5-L-Glutamyl)-peptide + Taurine <=> Peptide + 5-L-Glutamyl-taurine (R01687, EC 2.3.2.2). Catalysed by gamma-glutamyltranspeptidase / glutathione hydrolase: ggt (DR864_16025), DR864_26410.
* L-Alanine <=> Pyruvate. L-Alanine + NAD+ + H2O <=> Pyruvate + Ammonia + NADH + H+ (R00396, EC 1.4.1.1). Catalysed by alanine dehydrogenase: DR864_05750, ald (DR864_24615).
